One subsystem of EMBL GEMs Gordonia sputi NBRC 100414, a genome-scale metabolic model of Gordonia sputi NBRC 100414: 8 reactions and 7 genes.
The model file names no subsystems; reactions are grouped by the subsystem or pathway that their identifiers have in BiGG, VMH, KEGG or MetaCyc, so a group may be only a fragment of its pathway.

1. D-serine dehydrogenase
   NADP+ + D-Serine ⇌ 2-Aminomalonate semialdehyde + H+ + NADPH  (cytosol)
   Genes: WP_039857068.1

2. L-serine dehydrogenase, EC 1.1.1.276
   NADP+ + L-Serine ⇌ 2-Aminomalonate semialdehyde + H+ + NADPH  (cytosol)
   Genes: WP_039857068.1

3. Phosphoglycerate dehydrogenase, EC 1.1.1.95
   3-Phospho-D-glycerate + NAD+ → 3-Phosphohydroxypyruvate + H+ + NADH  (cytosol)
   Genes: WP_005205222.1

4. Phosphoserine transaminase, EC 2.6.1.52
   3-Phosphohydroxypyruvate + L-Glutamate → 2-Oxoglutarate + O-Phospho-L-serine  (cytosol)
   Genes: WP_005206635.1

5. Phosphoserine phosphatase (L-serine), EC 3.1.3.3
   H2O + O-Phospho-L-serine → Phosphate + L-Serine  (cytosol)
   Genes: WP_005205343.1 or WP_085941919.1

6. Glycine hydroxymethyltransferase, reversible, EC 2.1.2.1
   L-Serine + 5,6,7,8-Tetrahydrofolate ⇌ Glycine + H2O + 5,10-Methylenetetrahydrofolate  (cytosol)
   Genes: WP_039854270.1

7. L-serine deaminase, EC 4.3.1.19
   L-Serine → Ammonium + Pyruvate  (cytosol)
   Genes: WP_005202083.1

8. L-threonine dehydrogenase, EC 1.1.1.103
   NAD+ + L-Threonine → L-2-Amino-3-oxobutanoate + H+ + NADH  (cytosol)

Subsystem: Glycine and Serine Metabolism